# DNA damage response > homologous recombination repair (HR) > Smc5-Smc6 complex > NSE1-NSE3-NSE4 subcomplex > Kleisin-like bridging component *(NSE4)

Organism: Solanum tuberosum
Source: MapMan bin assignment (Mercator4 v7, UniTato)

Genes assigned to this bin (5):
- Soltu.DM.01G002020
- Soltu.DM.10G029260
- Soltu.DM.12G000440
- Soltu.DM.12G000470
- Soltu.DM.12G011600

Identifier: 13.4.4.2.1
Parent bin: DNA damage response > homologous recombination repair (HR) > Smc5-Smc6 complex > NSE1-NSE3-NSE4 subcomplex
